Organism: Selaginella moellendorffii
Source: MapMan bin assignment (PLAZA 5.0)

Phosphocholine phosphatase (1):
SMO172G0192

Kinase (1):
SMO140G0052

MapMan bin: Lipid metabolism > glycerolipid biosynthesis > phosphatidylcholine > choline homeostasis
Identifier: 5.2.5.5
Parent bin: Lipid metabolism > glycerolipid biosynthesis > phosphatidylcholine
Child terms with annotated genes: Lipid metabolism > glycerolipid biosynthesis > phosphatidylcholine > choline homeostasis > phosphocholine phosphatase (1); Lipid metabolism > glycerolipid biosynthesis > phosphatidylcholine > choline homeostasis > choline kinase (1)
